Organism: Collinsella aerofaciens C11, genome GCF_003856815.1 (Actinomycetota); 2 of 3 orthologous groups of one pathway present.

- ThrB, Homoserine kinase (COG0083; EC 2.7.1.39): CV096_RS08365 (WP_124786505.1, 293 aa)
- ThrC, Threonine synthase (COG0498; EC 4.2.3.1): CV096_RS08360 (WP_117843120.1, 505 aa)
Not found in this genome: SrkA (COG2334)

Pathway or system: Threonine biosynthesis.
